Acetyl-CoA biosynthesis in Moellerella wisconsensis ATCC 35017

Class: Metabolic intermediate biosynthesis. Proteins placed by automatic annotation (unreviewed entries).

Sub-pathway: acetyl-CoA from acetate
Step 1 of 2: acetate kinase (EC 2.7.2.1). Genes: ackA (M992_1608, A0A0N0IAJ7)
  acetate + ATP = acetyl phosphate + ADP [RHEA:11352]
Step 2 of 2: phosphate acetyltransferase (EC 2.3.1.8). Genes: M992_1607 (A0A0N0IAX4)
  acetyl-CoA + phosphate = acetyl phosphate + CoA [RHEA:19521]
